Organism: Aerosticca soli. Proteins placed by automatic annotation (unreviewed entries).

Sub-pathway: 7,8-dihydroneopterin triphosphate from GTP
Step 1 of 1: GTP cyclohydrolase I (EC 3.5.4.16). Genes: folE (ALSL_0407, A0A2Z6E3F9), folE2 (ALSL_1760, A0A2Z6E7D5)
  GTP + H2O = 7,8-dihydroneopterin 3'-triphosphate + formate + H(+) [RHEA:17473]

Pathway: 7,8-dihydroneopterin triphosphate biosynthesis (cofactor biosynthesis) in Aerosticca soli.
